Pyridoxal 5'-phosphate biosynthesis in Paecilomyces variotii

Class: Cofactor biosynthesis. Proteins placed by automatic annotation (unreviewed entries).

Member: pyridoxal 5'-phosphate synthase (glutamine hydrolyzing) (EC 4.3.3.6). Genes: C8Q69DRAFT_464104 (A0A443HWC9)
  aldehydo-D-ribose 5-phosphate + D-glyceraldehyde 3-phosphate + L-glutamine = pyridoxal 5'-phosphate + L-glutamate + phosphate + 3 H2O + H(+) [RHEA:31507]
